ATP-driven transport in Pediococcus claussenii ATCC BAA 344
Subsystem of EMBL GEMs Pediococcus claussenii ATCC BAA 344, a genome-scale metabolic model of Pediococcus claussenii ATCC BAA 344. It holds 3 reactions and 4 genes.
The model file names no subsystems; reactions are grouped by the subsystem or pathway that their identifiers have in BiGG, VMH, KEGG or MetaCyc, so a group may be only a fragment of its pathway.

- ATP [cytosol] + H2O [cytosol] + L-Arginine [extracellular space] -> ADP [cytosol] + L-Arginine [cytosol] + H+ [cytosol] + Phosphate [cytosol]. L-arginine transport via ABC system (EC 3.6.3.21), encoded by WP_014214905.1 and WP_014215188.1 and WP_014215190.1.
- ATP [cytosol] + H2O [cytosol] + L-Lysine [extracellular space] -> ADP [cytosol] + H+ [cytosol] + L-Lysine [cytosol] + Phosphate [cytosol]. L-lysine transport via ABC system (EC 3.6.3.21), encoded by WP_014215745.1.
- ATP [cytosol] + H2O [cytosol] + L-Threonine [extracellular space] -> ADP [cytosol] + H+ [cytosol] + Phosphate [cytosol] + L-Threonine [cytosol]. L-threonine transport via ABC system, no gene assigned.